MapMan bin: Vesicle trafficking > Golgi-ER retrograde trafficking > vesicle tethering > COG tethering complex > component COG8
Species: Micromonas commoda
Database: MapMan bin assignment (PLAZA 5.0)
Identifier: 22.2.3.1.8
Parent bin: Vesicle trafficking > Golgi-ER retrograde trafficking > vesicle tethering > COG tethering complex

Genes assigned to this bin (1):
- MCO04G241
